AMP biosynthesis via de novo pathway in Nocardia macrotermitis

Class: Purine metabolism. Proteins placed by automatic annotation (unreviewed entries).

Sub-pathway: AMP from IMP
Step 1 of 2: adenylosuccinate synthase (EC 6.3.4.4). Genes: purA (NRB20_69540, A0A7K0DEA7)
  IMP + L-aspartate + GTP = N(6)-(1,2-dicarboxyethyl)-AMP + GDP + phosphate + 2 H(+) [RHEA:15753]
Step 2 of 2: adenylosuccinate lyase (EC 4.3.2.2). Genes: purB (NRB20_25060, A0A7K0D131)
  N(6)-(1,2-dicarboxyethyl)-AMP = fumarate + AMP [RHEA:16853]
  (2S)-2-[5-amino-1-(5-phospho-beta-D-ribosyl)imidazole-4-carboxamido]succinate = 5-amino-1-(5-phospho-beta-D-ribosyl)imidazole-4-carboxamide + fumarate [RHEA:23920]
